(R)-pantothenate biosynthesis in Domibacillus antri

Class: Cofactor biosynthesis. Proteins placed by automatic annotation (unreviewed entries).

Sub-pathway: (R)-pantoate from 3-methyl-2-oxobutanoate
Step 1 of 2: 3-methyl-2-oxobutanoate hydroxymethyltransferase (EC 2.1.2.11). Genes: panB (BTO30_04420, A0A1Q8Q7A6)
  (6R)-5,10-methylene-5,6,7,8-tetrahydrofolate + 3-methyl-2-oxobutanoate + H2O = 2-dehydropantoate + (6S)-5,6,7,8-tetrahydrofolate [RHEA:11824]
Step 2 of 2: 2-dehydropantoate 2-reductase (EC 1.1.1.169). Genes: BTO30_08115 (A0A1Q8Q6F7)
  (R)-pantoate + NADP(+) = 2-dehydropantoate + NADPH + H(+) [RHEA:16233]

Sub-pathway: beta-alanine from L-aspartate
Step 1 of 1: aspartate 1-decarboxylase (EC 4.1.1.11). Genes: panD (BTO30_04410, A0A1Q8Q796)
  L-aspartate + H(+) = beta-alanine + CO2 [RHEA:19497]

Sub-pathway: (R)-pantothenate from (R)-pantoate and beta-alanine
Step 1 of 1: pantoate--beta-alanine ligase (AMP-forming) (EC 6.3.2.1). Genes: panC (BTO30_04415, A0A1Q8Q7A9)
  (R)-pantoate + beta-alanine + ATP = (R)-pantothenate + AMP + diphosphate + H(+) [RHEA:10912]
